A KEGG organism pathway
Organism: Labrenzia sp. THAF35 (Prokaryotes > Bacteria > Alphaproteobacteria > Labrenzia)
Projected from a reference pathway through KEGG orthologs, so not all of it need apply to this organism.

## Reactions
* 5-Oxopentanoate <=> Glutarate. 5-Oxopentanoate + NAD+ + H2O <=> Glutarate + NADH + H+ (R02401, EC 1.2.1.20). Catalysed by succinate-semialdehyde dehydrogenase / glutarate-semialdehyde dehydrogenase: davD1 (FIU93_09640), davD2 (FIU93_22260), gabD2 (FIU93_27590), araE (FIU93_30955).
* Glutarate => Glutaryl-CoA. Glutarate + Succinyl-CoA <=> Glutaryl-CoA + Succinate (R13035, EC 2.8.3.-). Catalysed by glutaryl-CoA transferase: bbsF1 (FIU93_02695), bbsF2 (FIU93_25875).
* Glutaryl-CoA => Crotonoyl-CoA. Glutaryl-CoA + Electron-transferring flavoprotein <=> Crotonoyl-CoA + Reduced electron-transferring flavoprotein + CO2 (R02488, EC 1.3.8.6). Catalysed by glutaryl-CoA dehydrogenase: acdA1 (FIU93_04550).
* Crotonoyl-CoA => (S)-3-Hydroxybutanoyl-CoA. (S)-3-Hydroxybutanoyl-CoA <=> Crotonoyl-CoA + H2O (R03026, EC 4.2.1.17). Catalysed by enoyl-CoA hydratase: echA1 (FIU93_04080); 3-hydroxyacyl-CoA dehydrogenase / enoyl-CoA hydratase / 3-hydroxybutyryl-CoA epimerase: fadJ2 (FIU93_27960).
* (S)-3-Hydroxybutanoyl-CoA <=> Acetoacetyl-CoA. (S)-3-Hydroxybutanoyl-CoA + NAD+ <=> Acetoacetyl-CoA + NADH + H+ (R01975, EC 1.1.1.35). Catalysed by 3-hydroxyacyl-CoA dehydrogenase / enoyl-CoA hydratase / 3-hydroxybutyryl-CoA epimerase: fadJ2.
* Acetoacetyl-CoA => Acetyl-CoA. 2 Acetyl-CoA <=> CoA + Acetoacetyl-CoA (R00238, EC 2.3.1.9). Catalysed by acetyl-CoA C-acetyltransferase: pcaF1 (FIU93_01705), thlA1 (FIU93_05105), phbA (FIU93_06615), bktB (FIU93_14180), fadA (FIU93_27950), thlA2 (FIU93_29195).
* D-Lysine <=> 6-Amino-2-oxohexanoate (R13034). Catalysed by D-lysine oxidase: dadA3 (FIU93_16865).
* [Dihydrolipoyllysine-residue succinyltransferase] S-glutaryldihydrolipoyllysine => Glutaryl-CoA. Glutaryl-CoA + Enzyme N6-(dihydrolipoyl)lysine <=> CoA + [Dihydrolipoyllysine-residue succinyltransferase] S-glutaryldihydrolipoyllysine (R02571, EC 2.3.1.61). Catalysed by 2-oxoglutarate dehydrogenase E2 component (dihydrolipoamide succinyltransferase): sucB (FIU93_03445).
* Enzyme N6-(dihydrolipoyl)lysine => Enzyme N6-(lipoyl)lysine. Enzyme N6-(dihydrolipoyl)lysine + NAD+ <=> Enzyme N6-(lipoyl)lysine + NADH + H+ (R07618, EC 1.8.1.4). Catalysed by dihydrolipoyl dehydrogenase: lpd1 (FIU93_03425), lpd2 (FIU93_20040).
* Acetoacetate + Butanoyl-CoA => Acetoacetyl-CoA. Butanoyl-CoA + Acetoacetate <=> Butanoic acid + Acetoacetyl-CoA (R01365, EC 2.8.3.9). Catalysed by acetate CoA/acetoacetate CoA-transferase alpha subunit: atoD (FIU93_14765); acetate CoA/acetoacetate CoA-transferase beta subunit: ctfB (FIU93_14760).
* D-Lysine <=> 6-Amino-2-oxohexanoate. D-Lysine + 2-Oxo acid <=> 6-Amino-2-oxohexanoate + D-Amino acid (R02851, EC 2.6.1.21). Catalysed by D-alanine transaminase: dat (FIU93_20125).
* 4-Trimethylammoniobutanal => 4-Trimethylammoniobutanoate. 4-Trimethylammoniobutanal + NAD+ + H2O <=> 4-Trimethylammoniobutanoate + NADH + H+ (R03283, EC 1.2.1.3). Catalysed by aldehyde dehydrogenase (NAD+): gbsA2 (FIU93_09255), ald2 (FIU93_16680), betB3 (FIU93_25300), gbsA3 (FIU93_28555).
* 4-Trimethylammoniobutanoate => Carnitine. 4-Trimethylammoniobutanoate + 2-Oxoglutarate + Oxygen <=> Carnitine + Succinate + CO2 (R02397, EC 1.14.11.1). Catalysed by gamma-butyrobetaine dioxygenase: FIU93_15180, FIU93_26520.

The pathway described above: Lysine degradation - Labrenzia sp. THAF35
KEGG pathway labt00310
Class: Metabolism > Amino acid metabolism
